Organism: Cucumis sativus
Source: PlantRegMap
Method: promoter scan with the factor's binding motif, no further support

Genes with the motif in their promoter (998):
Cucsa.004710, Cucsa.008890, Cucsa.010740, Cucsa.010990, Cucsa.011800, Cucsa.012680, Cucsa.012950, Cucsa.012980, Cucsa.013670, Cucsa.016360, Cucsa.016390, Cucsa.016580, Cucsa.017330, Cucsa.017750, Cucsa.017880, Cucsa.017950, Cucsa.018040, Cucsa.019360, Cucsa.019600, Cucsa.022910, Cucsa.023710, Cucsa.024010, Cucsa.025220, Cucsa.025420, Cucsa.026550,
Cucsa.026610, Cucsa.027630, Cucsa.029540, Cucsa.029920, Cucsa.031590, Cucsa.031680, Cucsa.031730, Cucsa.032000, Cucsa.032310, Cucsa.032960, Cucsa.035240, Cucsa.035660, Cucsa.036130, Cucsa.037120, Cucsa.037180, Cucsa.037200, Cucsa.037600, Cucsa.040650, Cucsa.041280, Cucsa.041850, Cucsa.041880, Cucsa.041980, Cucsa.042130, Cucsa.042760, Cucsa.043300,
Cucsa.043400, Cucsa.043780, Cucsa.043800, Cucsa.044080, Cucsa.044490, Cucsa.044590, Cucsa.044730, Cucsa.044870, Cucsa.044900, Cucsa.044940, Cucsa.045160, Cucsa.045170, Cucsa.045280, Cucsa.045450, Cucsa.045460, Cucsa.045550, Cucsa.045730, Cucsa.045740, Cucsa.045790, Cucsa.046110, Cucsa.046330, Cucsa.046420, Cucsa.046460, Cucsa.046520, Cucsa.046760,
Cucsa.046980, Cucsa.047130, Cucsa.047440, Cucsa.048220, Cucsa.048850, Cucsa.049030, Cucsa.049070, Cucsa.049870, Cucsa.050060, Cucsa.050120, Cucsa.051190, Cucsa.051680, Cucsa.052660, Cucsa.053560, Cucsa.054110, Cucsa.054270, Cucsa.055920, Cucsa.055930, Cucsa.055990, Cucsa.056060, Cucsa.056070, Cucsa.056090, Cucsa.057830, Cucsa.058160, Cucsa.058510,
Cucsa.058680, Cucsa.058800, Cucsa.059100, Cucsa.059850, Cucsa.059980, Cucsa.060540, Cucsa.062020, Cucsa.062060, Cucsa.062070, Cucsa.062930, Cucsa.063640, Cucsa.064420, Cucsa.065390, Cucsa.065540, Cucsa.065690, Cucsa.065710, Cucsa.065780, Cucsa.065880, Cucsa.066070, Cucsa.066190, Cucsa.066420, Cucsa.066540, Cucsa.066660, Cucsa.067250, Cucsa.069410,
Cucsa.072610, Cucsa.072810, Cucsa.072900, Cucsa.073160, Cucsa.074360, Cucsa.074520, Cucsa.074580, Cucsa.074610, Cucsa.074850, Cucsa.075330, Cucsa.075700, Cucsa.075840, Cucsa.076150, Cucsa.076160, Cucsa.076370, Cucsa.076540, Cucsa.077000, Cucsa.077040, Cucsa.077190, Cucsa.077200, Cucsa.077260, Cucsa.077620, Cucsa.077640, Cucsa.077690, Cucsa.077890,
Cucsa.077920, Cucsa.078110, Cucsa.078160, Cucsa.078590, Cucsa.079160, Cucsa.079290, Cucsa.079390, Cucsa.079400, Cucsa.079410, Cucsa.083200, Cucsa.083420, Cucsa.083430, Cucsa.083840, Cucsa.083860, Cucsa.084230, Cucsa.084440, Cucsa.084900, Cucsa.085750, Cucsa.085800, Cucsa.085830, Cucsa.086170, Cucsa.086350, Cucsa.086670, Cucsa.086960, Cucsa.086970,
Cucsa.087720, Cucsa.088070, Cucsa.088080, Cucsa.088240, Cucsa.089450, Cucsa.089630, Cucsa.089990, Cucsa.090760, Cucsa.090880, Cucsa.090980, Cucsa.091030, Cucsa.091170, Cucsa.092180, Cucsa.092190, Cucsa.092320, Cucsa.092760, Cucsa.093860, Cucsa.094440, Cucsa.094860, Cucsa.095160, Cucsa.095460, Cucsa.095510, Cucsa.095640, Cucsa.095680, Cucsa.096010,
Cucsa.096090, Cucsa.096390, Cucsa.096690, Cucsa.096730, Cucsa.096750, Cucsa.096900, Cucsa.096990, Cucsa.097420, Cucsa.098070, Cucsa.098120, Cucsa.098130, Cucsa.098330, Cucsa.098810, Cucsa.098880, Cucsa.099230, Cucsa.099270, Cucsa.099810, Cucsa.100080, Cucsa.101670, Cucsa.101690, Cucsa.101870, Cucsa.101880, Cucsa.101900, Cucsa.102360, Cucsa.102480,
Cucsa.102820, Cucsa.102830, Cucsa.102870, Cucsa.103060, Cucsa.103350, Cucsa.103360, Cucsa.103460, Cucsa.103520, Cucsa.103550, Cucsa.104220, Cucsa.104250, Cucsa.104510, Cucsa.104560, Cucsa.104860, Cucsa.104910, Cucsa.104940, Cucsa.104950, Cucsa.104990, Cucsa.105230, Cucsa.105320, Cucsa.105370, Cucsa.105860, Cucsa.105900, Cucsa.106380, Cucsa.106520,
Cucsa.106670, Cucsa.106990, Cucsa.108080, Cucsa.108300, Cucsa.108750, Cucsa.108770, Cucsa.108810, Cucsa.109090, Cucsa.109240, Cucsa.109750, Cucsa.109930, Cucsa.109950, Cucsa.110030, Cucsa.111110, Cucsa.111410, Cucsa.111440, Cucsa.111530, Cucsa.111650, Cucsa.111740, Cucsa.112150, Cucsa.112480, Cucsa.112620, Cucsa.112680, Cucsa.112810, Cucsa.112880,
Cucsa.112930, Cucsa.112960, Cucsa.113110, Cucsa.113180, Cucsa.113280, Cucsa.114360, Cucsa.115630, Cucsa.115640, Cucsa.116130, Cucsa.116320, Cucsa.116340, Cucsa.116430, Cucsa.116810, Cucsa.116850, Cucsa.116960, Cucsa.117230, Cucsa.117260, Cucsa.117270, Cucsa.117410, Cucsa.117700, Cucsa.117790, Cucsa.117970, Cucsa.118260, Cucsa.118360, Cucsa.118490,
Cucsa.118650, Cucsa.118970, Cucsa.119120, Cucsa.119210, Cucsa.119260, Cucsa.119350, Cucsa.119500, Cucsa.120150, Cucsa.120180, Cucsa.120240, Cucsa.120310, Cucsa.120500, Cucsa.120930, Cucsa.121170, Cucsa.122030, Cucsa.122110, Cucsa.122330, Cucsa.122930, Cucsa.123460, Cucsa.123470, Cucsa.123670, Cucsa.123680, Cucsa.124030, Cucsa.124120, Cucsa.124240,
Cucsa.124270, Cucsa.125300, Cucsa.125330, Cucsa.125490, Cucsa.125530, Cucsa.126130, Cucsa.126140, Cucsa.126450, Cucsa.126660, Cucsa.126920, Cucsa.127390, Cucsa.127400, Cucsa.127850, Cucsa.127980, Cucsa.128330, Cucsa.128410, Cucsa.129060, Cucsa.129410, Cucsa.129610, Cucsa.129770, Cucsa.130120, Cucsa.130460, Cucsa.130630, Cucsa.131910, Cucsa.131990,
Cucsa.132350, Cucsa.132390, Cucsa.132440, Cucsa.132900, Cucsa.133090, Cucsa.133100, Cucsa.133180, Cucsa.134710, Cucsa.134840, Cucsa.135730, Cucsa.135800, Cucsa.135910, Cucsa.136020, Cucsa.136180, Cucsa.136210, Cucsa.136470, Cucsa.136780, Cucsa.137060, Cucsa.137330, Cucsa.137540, Cucsa.137590, Cucsa.138400, Cucsa.138830, Cucsa.138890, Cucsa.138920,
Cucsa.139120, Cucsa.139250, Cucsa.139310, Cucsa.139450, Cucsa.139530, Cucsa.139780, Cucsa.140300, Cucsa.140340, Cucsa.140610, Cucsa.140740, Cucsa.141710, Cucsa.142100, Cucsa.142200, Cucsa.142300, Cucsa.142410, Cucsa.142690, Cucsa.142920, Cucsa.143010, Cucsa.143260, Cucsa.143360, Cucsa.143750, Cucsa.144310, Cucsa.146930, Cucsa.146940, Cucsa.146960,
Cucsa.147540, Cucsa.147640, Cucsa.147810, Cucsa.148030, Cucsa.148040, Cucsa.148150, Cucsa.148520, Cucsa.149780, Cucsa.149820, Cucsa.149910, Cucsa.150070, Cucsa.150080, Cucsa.150150, Cucsa.150220, Cucsa.151800, Cucsa.151960, Cucsa.152140, Cucsa.152900, Cucsa.155490, Cucsa.155940, Cucsa.156200, Cucsa.156890, Cucsa.157130, Cucsa.157140, Cucsa.157200,
Cucsa.157250, Cucsa.157350, Cucsa.157960, Cucsa.157980, Cucsa.158610, Cucsa.159710, Cucsa.160190, Cucsa.160490, Cucsa.160580, Cucsa.160600, Cucsa.160990, Cucsa.161140, Cucsa.161320, Cucsa.161330, Cucsa.161410, Cucsa.161580, Cucsa.161800, Cucsa.161870, Cucsa.162580, Cucsa.162660, Cucsa.162690, Cucsa.162740, Cucsa.163000, Cucsa.163190, Cucsa.164800,
Cucsa.165020, Cucsa.165140, Cucsa.165160, Cucsa.165190, Cucsa.165610, Cucsa.165620, Cucsa.165870, Cucsa.166030, Cucsa.166340, Cucsa.166370, Cucsa.166750, Cucsa.166790, Cucsa.167070, Cucsa.167140, Cucsa.167520, Cucsa.170070, Cucsa.172090, Cucsa.172160, Cucsa.172880, Cucsa.173440, Cucsa.174510, Cucsa.174610, Cucsa.175280, Cucsa.175430, Cucsa.175690,
Cucsa.175740, Cucsa.175840, Cucsa.175880, Cucsa.176050, Cucsa.176110, Cucsa.176150, Cucsa.176240, Cucsa.176320, Cucsa.176650, Cucsa.176780, Cucsa.176820, Cucsa.176970, Cucsa.177170, Cucsa.177220, Cucsa.177320, Cucsa.177640, Cucsa.178540, Cucsa.178840, Cucsa.179000, Cucsa.179820, Cucsa.179850, Cucsa.179950, Cucsa.180530, Cucsa.181910, Cucsa.182120,
Cucsa.182220, Cucsa.183320, Cucsa.184670, Cucsa.184740, Cucsa.184860, Cucsa.185030, Cucsa.185210, Cucsa.185250, Cucsa.185550, Cucsa.185560, Cucsa.185600, Cucsa.185620, Cucsa.185800, Cucsa.186130, Cucsa.187010, Cucsa.188130, Cucsa.188190, Cucsa.188400, Cucsa.191410, Cucsa.191660, Cucsa.192350, Cucsa.193420, Cucsa.194320, Cucsa.195760, Cucsa.196290,
Cucsa.196660, Cucsa.196840, Cucsa.196950, Cucsa.196970, Cucsa.197340, Cucsa.197390, Cucsa.197560, Cucsa.197630, Cucsa.197650, Cucsa.197730, Cucsa.197750, Cucsa.197930, Cucsa.198100, Cucsa.198360, Cucsa.198530, Cucsa.198540, Cucsa.199120, Cucsa.200320, Cucsa.200380, Cucsa.201480, Cucsa.202070, Cucsa.202260, Cucsa.202470, Cucsa.202520, Cucsa.203600,
Cucsa.205010, Cucsa.205140, Cucsa.205170, Cucsa.205500, Cucsa.205590, Cucsa.205600, Cucsa.205610, Cucsa.205620, Cucsa.205710, Cucsa.206900, Cucsa.206960, Cucsa.207240, Cucsa.207400, Cucsa.212260, Cucsa.212410, Cucsa.212940, Cucsa.213140, Cucsa.213550, Cucsa.214060, Cucsa.215290, Cucsa.217830, Cucsa.217870, Cucsa.218760, Cucsa.218780, Cucsa.218820,
Cucsa.219880, Cucsa.220010, Cucsa.220240, Cucsa.223020, Cucsa.226470, Cucsa.228340, Cucsa.228770, Cucsa.230780, Cucsa.231860, Cucsa.232220, Cucsa.232240, Cucsa.232300, Cucsa.232350, Cucsa.232390, Cucsa.232420, Cucsa.232590, Cucsa.232670, Cucsa.233360, Cucsa.234070, Cucsa.234300, Cucsa.235570, Cucsa.235800, Cucsa.235820, Cucsa.236090, Cucsa.237150,
Cucsa.237170, Cucsa.237870, Cucsa.238100, Cucsa.238300, Cucsa.238360, Cucsa.238470, Cucsa.239530, Cucsa.239620, Cucsa.239630, Cucsa.239840, Cucsa.239870, Cucsa.239880, Cucsa.240510, Cucsa.240950, Cucsa.240980, Cucsa.241180, Cucsa.241660, Cucsa.241900, Cucsa.241940, Cucsa.241970, Cucsa.242670, Cucsa.242730, Cucsa.242800, Cucsa.242810, Cucsa.244190,
Cucsa.244650, Cucsa.246950, Cucsa.246960, Cucsa.247040, Cucsa.248840, Cucsa.249070, Cucsa.249290, Cucsa.249300, Cucsa.249620, Cucsa.249900, Cucsa.249920, Cucsa.249930, Cucsa.250350, Cucsa.250600, Cucsa.251040, Cucsa.251110, Cucsa.252130, Cucsa.252430, Cucsa.252450, Cucsa.252460, Cucsa.252540, Cucsa.252590, Cucsa.252640, Cucsa.253170, Cucsa.253560,
Cucsa.253790, Cucsa.253990, Cucsa.254060, Cucsa.254070, Cucsa.254080, Cucsa.254190, Cucsa.254230, Cucsa.254270, Cucsa.254570, Cucsa.254640, Cucsa.254760, Cucsa.254870, Cucsa.254960, Cucsa.254990, Cucsa.255150, Cucsa.255160, Cucsa.255630, Cucsa.255940, Cucsa.256120, Cucsa.256470, Cucsa.256680, Cucsa.257590, Cucsa.257730, Cucsa.258090, Cucsa.258120,
Cucsa.258280, Cucsa.258430, Cucsa.258630, Cucsa.258740, Cucsa.258900, Cucsa.258940, Cucsa.258950, Cucsa.259580, Cucsa.260980, Cucsa.263200, Cucsa.264770, Cucsa.264780, Cucsa.265640, Cucsa.266040, Cucsa.266070, Cucsa.266110, Cucsa.268520, Cucsa.271070, Cucsa.271080, Cucsa.271090, Cucsa.271310, Cucsa.271350, Cucsa.271480, Cucsa.271640, Cucsa.271850,
Cucsa.271940, Cucsa.272020, Cucsa.272210, Cucsa.273040, Cucsa.273280, Cucsa.273700, Cucsa.273800, Cucsa.275730, Cucsa.277350, Cucsa.279710, Cucsa.280220, Cucsa.280240, Cucsa.280290, Cucsa.280770, Cucsa.281040, Cucsa.281120, Cucsa.281150, Cucsa.281560, Cucsa.281570, Cucsa.281910, Cucsa.283010, Cucsa.283130, Cucsa.283140, Cucsa.283210, Cucsa.283220,
Cucsa.283490, Cucsa.283540, Cucsa.283550, Cucsa.283660, Cucsa.283710, Cucsa.283730, Cucsa.284330, Cucsa.284370, Cucsa.284480, Cucsa.284660, Cucsa.285020, Cucsa.285150, Cucsa.285160, Cucsa.285260, Cucsa.285300, Cucsa.285310, Cucsa.285580, Cucsa.285590, Cucsa.285800, Cucsa.286010, Cucsa.286120, Cucsa.286150, Cucsa.286300, Cucsa.286340, Cucsa.286440,
Cucsa.286450, Cucsa.286560, Cucsa.286750, Cucsa.288580, Cucsa.288860, Cucsa.288960, Cucsa.296080, Cucsa.298550, Cucsa.299560, Cucsa.299600, Cucsa.299620, Cucsa.299680, Cucsa.299730, Cucsa.300100, Cucsa.302240, Cucsa.302260, Cucsa.302350, Cucsa.302380, Cucsa.302680, Cucsa.302750, Cucsa.303020, Cucsa.303050, Cucsa.303150, Cucsa.303680, Cucsa.303760,
Cucsa.303940, Cucsa.304020, Cucsa.304200, Cucsa.304690, Cucsa.306720, Cucsa.306740, Cucsa.306970, Cucsa.307030, Cucsa.307080, Cucsa.307180, Cucsa.307260, Cucsa.307370, Cucsa.307410, Cucsa.307500, Cucsa.307530, Cucsa.307770, Cucsa.308380, Cucsa.308440, Cucsa.308590, Cucsa.308650, Cucsa.308820, Cucsa.310180, Cucsa.310260, Cucsa.310430, Cucsa.310590,
Cucsa.310670, Cucsa.310860, Cucsa.310900, Cucsa.311000, Cucsa.311200, Cucsa.311260, Cucsa.311390, Cucsa.311430, Cucsa.311690, Cucsa.312250, Cucsa.312290, Cucsa.312350, Cucsa.312370, Cucsa.312390, Cucsa.312430, Cucsa.312710, Cucsa.312950, Cucsa.313200, Cucsa.313570, Cucsa.313660, Cucsa.313830, Cucsa.316080, Cucsa.316590, Cucsa.319600, Cucsa.319690,
Cucsa.319870, Cucsa.320130, Cucsa.320460, Cucsa.320940, Cucsa.321010, Cucsa.321100, Cucsa.321220, Cucsa.321280, Cucsa.321480, Cucsa.322090, Cucsa.322210, Cucsa.322300, Cucsa.322340, Cucsa.322350, Cucsa.322520, Cucsa.322790, Cucsa.322850, Cucsa.323100, Cucsa.323110, Cucsa.323200, Cucsa.324210, Cucsa.325220, Cucsa.325260, Cucsa.325720, Cucsa.325790,
Cucsa.325910, Cucsa.325970, Cucsa.325990, Cucsa.326040, Cucsa.326230, Cucsa.327630, Cucsa.328050, Cucsa.328120, Cucsa.328210, Cucsa.328220, Cucsa.331900, Cucsa.332320, Cucsa.332470, Cucsa.332630, Cucsa.334160, Cucsa.334780, Cucsa.334790, Cucsa.336420, Cucsa.336870, Cucsa.337140, Cucsa.337200, Cucsa.337360, Cucsa.337430, Cucsa.337780, Cucsa.337900,
Cucsa.338040, Cucsa.338080, Cucsa.339350, Cucsa.339830, Cucsa.339990, Cucsa.340230, Cucsa.340460, Cucsa.341490, Cucsa.342210, Cucsa.342750, Cucsa.348960, Cucsa.349080, Cucsa.349160, Cucsa.349290, Cucsa.349520, Cucsa.349640, Cucsa.349700, Cucsa.349800, Cucsa.350770, Cucsa.350820, Cucsa.350870, Cucsa.350890, Cucsa.351020, Cucsa.352180, Cucsa.352200,
Cucsa.352690, Cucsa.352740, Cucsa.352790, Cucsa.353080, Cucsa.353100, Cucsa.353140, Cucsa.353250, Cucsa.353260, Cucsa.353280, Cucsa.353730, Cucsa.353940, Cucsa.355830, Cucsa.357340, Cucsa.357480, Cucsa.357510, Cucsa.358550, Cucsa.358980, Cucsa.359120, Cucsa.359540, Cucsa.359650, Cucsa.360130, Cucsa.360150, Cucsa.360380, Cucsa.360580, Cucsa.360760,
Cucsa.361070, Cucsa.362300, Cucsa.362630, Cucsa.362720, Cucsa.362830, Cucsa.363240, Cucsa.363280, Cucsa.363360, Cucsa.363400, Cucsa.363620, Cucsa.363920, Cucsa.364060, Cucsa.364490, Cucsa.364720, Cucsa.365890, Cucsa.366440, Cucsa.366550, Cucsa.366560, Cucsa.366970, Cucsa.368690, Cucsa.370350, Cucsa.370530, Cucsa.370580, Cucsa.374660, Cucsa.375480,
Cucsa.377700, Cucsa.377870, Cucsa.378410, Cucsa.378590, Cucsa.378600, Cucsa.378720, Cucsa.378730, Cucsa.378800, Cucsa.378840, Cucsa.378990, Cucsa.379610, Cucsa.379910, Cucsa.380620, Cucsa.381810, Cucsa.381960, Cucsa.383110, Cucsa.383180, Cucsa.383480, Cucsa.385080, Cucsa.385270, Cucsa.385620, Cucsa.385630, Cucsa.385850, Cucsa.385870, Cucsa.385940,
Cucsa.386000, Cucsa.386040, Cucsa.386720, Cucsa.386810, Cucsa.386820, Cucsa.387830, Cucsa.388700, Cucsa.389230, Cucsa.391650, Cucsa.392790, Cucsa.394070, Cucsa.394230, Cucsa.394410, Cucsa.394710, Cucsa.394980, Cucsa.395030, Cucsa.395040, Cucsa.395350, Cucsa.395520, Cucsa.395690, Cucsa.395950, Cucsa.397240, Cucsa.398210

Regulon: Cucsa.104970 targets
